inositol diphosphates biosynthesis

Organism: Zea mays Oh7B
Source: MaizeGDB_E2P2_Oh7B E2P2 pathway table (computationally predicted pathway/genome database)

Identifier: PWY-6369
Synonyms: diphosphorylated inositol polyphosphates biosynthesis; inositol pyrophosphates biosynthesis
Pathway class: Cyclitol Biosynthesis
Evidence in the reference record: computational

Summary (from the reference record of this pathway):
In the early 1990s, two groups working independently discovered a novel subgroup of the inositol phosphate signaling family in which diphosphate groups are added to D-myo-inositol 1,3,4,5,6-pentakisphosphate and 1D-myo-inositol 1,2,3,4,5,6-hexakisphosphate [PMID 8440693, 8382679], forming compounds that are now known as "inositol pyrophosphates" or "diphosphoinositol polyphosphates" [PMID 16429326]. These molecules have been reported to be involved in the regulation of vesicle trafficking [PMID 12391334], transcription [PMID 12828642], chemotaxis [PMID 13678580], telomere maintenance [PMID 15561716, 15665079], apoptosis [PMID 15533939, 11337497], and DNA repair [PMID 11851397], and to mediate environmental stress responses [PMID 11956213, 15316027, 15342793, 15936174].

The concentration of the molecules appear to be tightly regulated with an extremely rapid turnover [PMID 19326391]. By inhibiting the enzymes that remove the pyrophosphate groups (encoded by NUDT3, NUDT4, NUDT10 and NUDT11) it was possible to calculate that their cellular pools were normally turning over at least 10 times every 40 min [PMID 8343137].

The pathway that leads to the biosynthesis of inositol pyrophosphates has been illucidated. Two main classes of enzymes are involved in yeast and mammals: 5-kinases (encoded in mammals by IP6K1, IP6K2 and IP6K3, and in yeast by KcsI) [PMID 10574768, 11502751] and 1/3 kinases (encoded in mammals by PPIP5K1 and PPIP5K2 and in yeast by Vip1) [PMID 17412958, 18981179].

All of these enzymes can phosphorylate 1D-myo-inositol 1,2,3,4,5,6-hexakisphosphate, generating either 1D-myoinositol 5-diphosphate 1,2,3,4,6-pentakisphosphate (in the case of IP6K) or a mixture of 1D-myo-inositol 1-diphosphate 2,3,4,5,6-pentakisphosphate and 1D-myo-inositol 3-diphosphate 1,2,4,5,6-pentakisphosphate (in the case of PPIP5K). These compounds, which contain a single pyrophosphate, are also known simply as InsP7. In addition, each enzyme class can continue to phosphorylate the product of the other enzyme class, resulting in a mixture of 1D-myo-inositol 1,5-bis(diphosphate) 2,3,4,6-tetrakisphosphate and 3,5-bisdiphosphoinositol-1D-myo-inositol 2,3,4,6-tetrakisphosphate, also known as InsP8 [PMID 18981179].

Another inositol pyrophosphate that is found in cells is a diphospho-1D-myo-inositol tetrakisphosphate, whose exact stereomeric structure has not been defined yet. This compound is synthesized from D-myo-inositol 1,3,4,5,6-pentakisphosphate by the three IP6K [PMID 10827188], as well as the inositol 1,3,4,6-tetrakisphosphate 5-kinase (IPMK) [PMID 11226235].

Steps:
1. ATP + D-myo-inositol 1,3,4,5,6-pentakisphosphate => a diphospho-1D-myo-inositol tetrakisphosphate + ADP (EC 2.7.1; RXN-4941)
   no enzyme is linked to this step in the database
2. ATP + D-myo-inositol 1,3,4,5,6-pentakisphosphate => ADP + phytate + H+ (EC 2.7.1.158; RXN-7163)
   enzyme: inositol-pentakisphosphate 2-kinase, encoded by Zm00038ab069270, Zm00038ab445310
3. ATP + phytate => ADP + 1D-myoinositol 5-diphosphate 1,2,3,4,6-pentakisphosphate (EC 2.7.4.21; 2.7.1.152-RXN)
   enzyme: inositol-hexakisphosphate 5-kinase, encoded by Zm00038ab054920, Zm00038ab154280, Zm00038ab154290
4. ATP + phytate => ADP + 1D-myo-inositol 1-diphosphate 2,3,4,5,6-pentakisphosphate (EC 2.7.4.24; RXN-10972)
   no enzyme is linked to this step in the database
   follows step 2
5. 1D-myo-inositol 1-diphosphate 2,3,4,5,6-pentakisphosphate + ATP => 1D-myo-inositol 1,5-bis(diphosphate) 2,3,4,6-tetrakisphosphate + ADP (EC 2.7.4.21, 2.7.4.24; RXN-10974)
   no enzyme is linked to this step in the database
6. ATP + phytate + H+ => ADP + 1D-myo-inositol 3-diphosphate 1,2,4,5,6-pentakisphosphate (EC 2.7.4; RXN-10971)
   no enzyme is linked to this step in the database
   follows step 2
7. 1D-myo-inositol 3-diphosphate 1,2,4,5,6-pentakisphosphate + ATP => 3,5-bisdiphosphoinositol-1D-myo-inositol 2,3,4,6-tetrakisphosphate + ADP + H+ (EC 2.7.4.24; RXN-10973)
   no enzyme is linked to this step in the database
8. 1D-myoinositol 5-diphosphate 1,2,3,4,6-pentakisphosphate + ATP => 1D-myo-inositol 1,5-bis(diphosphate) 2,3,4,6-tetrakisphosphate + ADP (EC 2.7.4.24; 2.7.4.24-RXN)
   enzyme: diphosphoinositol-pentakisphosphate 1-kinase, encoded by Zm00038ab054920, Zm00038ab154280, Zm00038ab154290
   follows step 3

Genes (5): Zm00038ab069270, Zm00038ab445310, Zm00038ab054920, Zm00038ab154280, Zm00038ab154290
